Peroxisome - Drosophila pseudoobscura
KEGG pathway dpo04146
Organism: Drosophila pseudoobscura (Eukaryotes > Animals > Insects > Diptera)
Derived from the reference map by orthology, which does not show that the pathway is active here.
Class: Cellular Processes > Transport and catabolism

Peroxisomes are essential organelles that play a key role in redox signalling and lipid homeostasis. They contribute to many crucial metabolic processes such as fatty acid oxidation, biosynthesis of ether lipids and free radical detoxification. The biogenesis of peroxisomes starts with the early peroxins PEX3, PEX16 and PEX19 and proceeds via several steps. The import of membrane proteins into peroxisomes needs PEX19 for recognition, targeting and insertion via docking at PEX3. Matrix proteins in the cytosol are recognized by peroxisomal targeting signals (PTS) and transported to the docking complex at the peroxisomal membrane. Peroxisomes' deficiencies lead to severe and often fatal inherited peroxisomal disorders (PD). PDs are usually classified in two groups. The first group is disorders of peroxisome biogenesis which include Zellweger syndrome, and the second group is single peroxisomal enzyme deficiencies.

## Interactions and regulation (reference wiring, genes placed by orthology)
- Pex1 is linked to Pex6 (relation type not given).
- Pex7 is linked to Pex5 (relation type not given).
- Pex5 is linked to Pex14 (relation type not given).
- Pex13 is linked to Pex14 (relation type not given).

## Genes
- Pex16 (4812387): peroxisomal membrane protein PEX16 [K13335]
- Pex3 (4813526): peroxisomal biogenesis factor 3 [K13336]
- Pex19 (4817788): peroxisomal biogenesis factor 19 isoform X1 [K13337]
- Abcd3 (4815284): ATP-binding cassette sub-family [K05677; EC 7.6.2.4]
- member: ATP-binding cassette, subfamily D (ALD), member 2 [K05676, K05677; EC 7.6.2.4, 7.6.2.4]
- (ALD),: member 2 [EC:7.6.2.4]
- Pex1 (6900545): peroxisome biogenesis factor 1 isoform X1 [K13338; EC 3.6.4.-]
- Pex6 (6898686): peroxisome assembly factor 2 isoform X2 [K13339; EC 3.6.4.-]
- Pex7 (4812724): peroxisomal targeting signal 2 receptor isoform X1 [K13341]
- Pex5 (4815260): peroxisomal targeting signal 1 receptor [K13342]
- Pex14 (4811990): peroxisomal membrane protein PEX14 [K13343]
- Pex13 (4804170): probable peroxisomal membrane protein PEX13 [K13344]
- Pex12 (4817333): peroxisome assembly protein 12 [K13345]
- 6903707: peroxisome assembly protein 12 [K13345]
- Pex10 (4813625): peroxisome biogenesis factor 10 [K13346; EC 2.3.2.27]
- Pex2 (4813933): peroxisome biogenesis factor 2 [K06664; EC 2.3.2.27, 2.3.2.36]
- 4813016: peroxisomal membrane protein 2 [K13347]
- 4813352: mpv17-like protein 2 [K13348]
- 4813689: mpv17-like protein 2 [K13348]
- 4815439: PXMP2/4 family protein 4 [K13348]
- 4815573: protein sym1 isoform X1 [K13348]
- 4815690: mpv17-like protein 2 isoform X1 [K13348]
- 6900624: mpv17-like protein 2 [K13348]
- Mpv17 (6901904): mpv17-like protein [K13348]
- plh (4802503): mpv17-like protein [K13349]
- 6900346: mpv17-like protein isoform X1 [K13349]
- Pex11ab (4805661): peroxisomal membrane protein 11B [K13352]
- Pex11c (4801225): peroxisomal membrane protein 11C isoform X2 [K13353]
- PMP34 (4813213): peroxisomal membrane protein PMP34 [K13354]
- Hacl (4805546): 2-hydroxyacyl-CoA lyase 1 [K12261; EC 4.1.2.63]
- Amacr (4817280): alpha-methylacyl-CoA racemase [K01796; EC 5.1.99.4]
- ACOX1 (4805369): probable peroxisomal acyl-coenzyme [K00232; EC 1.3.3.6]
- Acox57D-d (4805713): probable peroxisomal acyl-coenzyme [K00232; EC 1.3.3.6]
- 4816031: probable peroxisomal acyl-coenzyme [K00232; EC 1.3.3.6]
- Acox3 (4816232): peroxisomal acyl-coenzyme [K00232; EC 1.3.3.6]
- 4816597: peroxisomal acyl-coenzyme [K00232; EC 1.3.3.6]
- Acox57D-p (5495513): probable peroxisomal acyl-coenzyme [K00232; EC 1.3.3.6]
- Mfe2 (4815128): peroxisomal multifunctional enzyme type 2 [K12405; EC 1.1.1.-, 4.2.1.107, 4.2.1.119]
- ScpX (4817196): non-specific lipid-transfer protein [K08764; EC 2.3.1.176]
- 6902956: non-specific lipid-transfer protein [K08764; EC 2.3.1.176]
- 4814580: delta(3,5)-Delta(2,4)-dienoyl-CoA isomerase, mitochondrial [K12663; EC 5.3.3.21]
- Abcd1 (4811779): ATP-binding cassette sub-family [K05676; EC 7.6.2.4]
- Acsl (4805056): long-chain-fatty-acid--CoA ligase 3 isoform X2 [K01897; EC 6.2.1.3]
- 4813535: long-chain-fatty-acid--CoA ligase 5 isoform X1 [K01897; EC 6.2.1.3]
- 4812842: enoyl-CoA delta isomerase 2, mitochondrial [K13239; EC 5.3.3.8]
- 4816051: enoyl-CoA delta isomerase 2, mitochondrial [K13239; EC 5.3.3.8]
- 6900614: enoyl-CoA delta isomerase 2, mitochondrial [K13239; EC 5.3.3.8]
- 4816450: nucleoside diphosphate-linked moiety X motif 19 [K13355; EC 3.6.1.77]
- 6902725: nucleoside diphosphate-linked moiety X motif 19 [K13355; EC 3.6.1.77]
- 6902726: nucleoside diphosphate-linked moiety X motif 19 [K13355; EC 3.6.1.77]
- 4816455: MAGE-like protein 2 isoform X2 [K00624; EC 2.3.1.7]
- 6902756: carnitine O-acetyltransferase isoform X1 [K00624; EC 2.3.1.7]
- CROT (4800672): peroxisomal carnitine O-octanoyltransferase [K05940; EC 2.3.1.137]
- Gnpat (4802414): dihydroxyacetone phosphate acyltransferase [K00649; EC 2.3.1.42]
- Agps (6898739): alkyldihydroxyacetonephosphate synthase [K00803; EC 2.5.1.26]
- 117183354: putative fatty acyl-CoA reductase CG5065 [K13356; EC 1.2.1.84]
- 26533777: fatty acyl-CoA reductase wat [K13356; EC 1.2.1.84]
- 4800791: fatty acyl-CoA reductase wat [K13356; EC 1.2.1.84]
- 4800793: fatty acyl-CoA reductase wat [K13356; EC 1.2.1.84]
- wat (4801606): fatty acyl-CoA reductase wat [K13356; EC 1.2.1.84]
- 4801743: putative fatty acyl-CoA reductase CG5065 [K13356; EC 1.2.1.84]
- 4803083: putative fatty acyl-CoA reductase CG5065 [K13356; EC 1.2.1.84]
- 4804718: putative fatty acyl-CoA reductase CG5065 [K13356; EC 1.2.1.84]
- 4805690: putative fatty acyl-CoA reductase CG5065 [K13356; EC 1.2.1.84]
- 4813293: fatty acyl-CoA reductase wat isoform X1 [K13356; EC 1.2.1.84]
- 4814430: putative fatty acyl-CoA reductase CG5065 [K13356; EC 1.2.1.84]
- FarO (4815751): fatty acyl-CoA reductase wat [K13356; EC 1.2.1.84]
- 6896917: fatty acyl-CoA reductase wat isoform X1 [K13356; EC 1.2.1.84]
- 6896918: fatty acyl-CoA reductase wat [K13356; EC 1.2.1.84]
- 6896923: fatty acyl-CoA reductase wat [K13356; EC 1.2.1.84]
- 6898126: fatty acyl-CoA reductase 1 isoform X1 [K13356; EC 1.2.1.84]
- 6898828: fatty acyl-CoA reductase wat [K13356; EC 1.2.1.84]
- 6899104: putative fatty acyl-CoA reductase CG8306 [K13356; EC 1.2.1.84]
- Mvk (6898119): mevalonate kinase [K00869; EC 2.7.1.36]
- Pmvk (4818022): probable phosphomevalonate kinase [K13273; EC 2.7.4.2]
- Agxt (4815563): serine--pyruvate aminotransferase, mitochondrial [K00830; EC 2.6.1.44, 2.6.1.45, 2.6.1.51]
- Daao2 (4816254): D-aspartate oxidase [K00273; EC 1.4.3.3]
- Daao1 (4805324): D-aspartate oxidase [K00272; EC 1.4.3.1]
- Idh (4813939): isocitrate dehydrogenase [NADP] cytoplasmic isoform X3 [K00031; EC 1.1.1.42]
- Hmgcl (4816107): hydroxymethylglutaryl-CoA lyase, mitochondrial [K01640; EC 4.1.3.4]
- Hao (4804887): peroxisomal (S)-2-hydroxy-acid oxidase GLO5 [K11517; EC 1.1.3.15]
- Cat (4813007): catalase [K03781; EC 1.11.1.6]
- CatB (4816148): catalase [K03781; EC 1.11.1.6]
- Prx5 (6897963): peroxiredoxin-5, mitochondrial [K11187; EC 1.11.1.24]
- Sodq (4802230): superoxide dismutase [Cu-Zn], chloroplastic [K04565; EC 1.15.1.1]
- Sod3 (4805018): extracellular superoxide dismutase [Cu-Zn] isoform X2 [K04565; EC 1.15.1.1]
- Sod1 (4813641): superoxide dismutase [Cu-Zn] [K04565; EC 1.15.1.1]
- Sod2 (4805676): superoxide dismutase [Mn], mitochondrial isoform X1 [K04564; EC 1.15.1.1]
- Prx2 (4815456): peroxiredoxin 1 [K13279; EC 1.11.1.24]
- Prx1 (6900246): peroxiredoxin 1 [K13279; EC 1.11.1.24]
- 117183732: indole-3-acetaldehyde oxidase-like [K00106; EC 1.17.1.4, 1.17.3.2]
- ry (4801405): xanthine dehydrogenase [K00106; EC 1.17.1.4, 1.17.3.2]
- 4803309: indole-3-acetaldehyde oxidase [K00106; EC 1.17.1.4, 1.17.3.2]
- AOX2 (4803310): xanthine dehydrogenase 1 [K00106; EC 1.17.1.4, 1.17.3.2]
- 5384075: xanthine dehydrogenase [K00106; EC 1.17.1.4, 1.17.3.2]
- AOX3 (5384076): abscisic-aldehyde oxidase [K00106; EC 1.17.1.4, 1.17.3.2]
- 6898005: indole-3-acetaldehyde oxidase [K00106; EC 1.17.1.4, 1.17.3.2]
- 6898345: abscisic-aldehyde oxidase [K00106; EC 1.17.1.4, 1.17.3.2]
- Dhrs4 (4814162): dehydrogenase/reductase SDR family member 4 [K11147; EC 1.1.-.-]
